MapMan bin: Redox homeostasis
Species: Cardamine hirsuta
Database: MapMan bin assignment (PLAZA 5.0)
Identifier: 10
Child terms with annotated genes: Redox homeostasis > controlled reactive oxygen generation (12); Redox homeostasis > enzymatic reactive oxygen scavenging (21); Redox homeostasis > glutathione-based redox regulation (57); Redox homeostasis > thiol-based redox regulation (53); Redox homeostasis > ascorbate-based redox regulation (40); Redox homeostasis > tocopherol biosynthesis (8)

Redox homeostasis > controlled reactive oxygen generation (12):
CARHR284360, CARHR205760, CARHR046890, CARHR257030, CARHR250380, CARHR019830, CARHR154130, CARHR232480, CARHR255350, CARHR008980, CARHR273640, CARHR243170

Redox homeostasis > enzymatic reactive oxygen scavenging (21):
CARHR008750, CARHR012800, CARHR021080, CARHR021090, CARHR047900, CARHR085500, CARHR116630, CARHR121080, CARHR125200, CARHR138430, CARHR143540, CARHR166500, CARHR173380, CARHR190230, CARHR194970, CARHR232490, CARHR239790, CARHR243370, CARHR254810, CARHR256990, CARHR258340

Redox homeostasis > glutathione-based redox regulation (57):
- CARHR002270
- CARHR002280
- CARHR010490
- CARHR010500
- CARHR017750
- CARHR017760
- CARHR017770
- CARHR024730
- CARHR024740
- CARHR036050
- CARHR039910
- CARHR043970
- CARHR053490
- CARHR053520
- CARHR063000
- CARHR063010
- CARHR063020
- CARHR067860
- CARHR067880
- CARHR070790
- CARHR070800
- CARHR071790
- CARHR071810
- CARHR071850
- CARHR071860
- CARHR071870
- CARHR071880
- CARHR077210
- CARHR083630
- CARHR122700
- CARHR122710
- CARHR122720
- CARHR122730
- CARHR122750
- CARHR122760
- CARHR122770
- CARHR122810
- CARHR124340
- CARHR124350
- CARHR143110
- CARHR144970
- CARHR165060
- CARHR185970
- CARHR187150
- CARHR195990
- CARHR210570
- CARHR210600
- CARHR213180
- CARHR214920
- CARHR215290
- CARHR222320
- CARHR230180
- CARHR239160
- CARHR250820
- CARHR251930
- CARHR259750
- CARHR276270

Redox homeostasis > thiol-based redox regulation (53):
- CARHR237520
- CARHR228610
- CARHR190070
- CARHR011800
- CARHR181040
- CARHR076740
- CARHR243770
- CARHR252730
- CARHR093220
- CARHR086180
- CARHR081330
- CARHR052630
- CARHR039560
- CARHR206510
- CARHR204630
- CARHR037770
- CARHR233680
- CARHR129170
- CARHR035380
- CARHR232520
- CARHR080550
- CARHR069620
- CARHR030550
- CARHR207030
- CARHR275200
- CARHR196860
- CARHR166550
- CARHR008470
- CARHR108520
- CARHR136760
- CARHR256870
- CARHR035500
- CARHR062960
- CARHR205680
- CARHR209020
- CARHR147050
- CARHR127290
- CARHR239130
- CARHR043960
- CARHR162860
- CARHR036230
- CARHR262230
- CARHR107590
- CARHR135890
- CARHR020260
- CARHR083010
- CARHR053420
- CARHR070300
- CARHR107520
- CARHR160610
- CARHR057920
- CARHR205670
- CARHR102650

Redox homeostasis > ascorbate-based redox regulation (40):
- CARHR007700
- CARHR015260
- CARHR020120
- CARHR025830
- CARHR047030
- CARHR059520
- CARHR068610
- CARHR071010
- CARHR076580
- CARHR076880
- CARHR084050
- CARHR100030
- CARHR106960
- CARHR122970
- CARHR134630
- CARHR141060
- CARHR142070
- CARHR142100
- CARHR149260
- CARHR152160
- CARHR156640
- CARHR162750
- CARHR164580
- CARHR185350
- CARHR196480
- CARHR201680
- CARHR209670
- CARHR214070
- CARHR232990
- CARHR234470
- CARHR240220
- CARHR241760
- CARHR243280
- CARHR244360
- CARHR248490
- CARHR259460
- CARHR260020
- CARHR265250
- CARHR268460
- CARHR270110

Redox homeostasis > tocopherol biosynthesis (8):
CARHR272390, CARHR240760, CARHR291550, CARHR109490, CARHR006180, CARHR208780, CARHR072140, CARHR056370
